Organism: Lupinus albus
Source: MapMan bin assignment (PLAZA 5.0)

Hydroxylase activities (6):
Lalb_Chr21g0315241 Lalb_Chr06g0161321 Lalb_Chr03g0038311 Lalb_Chr19g0130661 Lalb_Chr03g0034851 Lalb_Chr05g0211481

Violaxanthin de-epoxidase (1):
Lalb_Chr18g0044221

Zeaxanthin epoxidase (3):
Lalb_Chr16g0378561, Lalb_Chr00c02g0404101, Lalb_Chr01g0008141

Neoxanthin synthase (2):
Lalb_Chr17g0335881, Lalb_Chr21g0317811

Neoxanthin cofactor (1):
Lalb_Chr25g0285611

MapMan bin: Secondary metabolism > terpenoids > carotenoid biosynthesis > xanthophylls
Identifier: 9.1.6.2
Parent bin: Secondary metabolism > terpenoids > carotenoid biosynthesis
Child terms with annotated genes: Secondary metabolism > terpenoids > carotenoid biosynthesis > xanthophylls > carotenoid hydroxylase activities (6); Secondary metabolism > terpenoids > carotenoid biosynthesis > xanthophylls > violaxanthin de-epoxidase (VDE) (1); Secondary metabolism > terpenoids > carotenoid biosynthesis > xanthophylls > zeaxanthin epoxidase (ZEP) (3); Secondary metabolism > terpenoids > carotenoid biosynthesis > xanthophylls > neoxanthin synthase (ABA4) (2); Secondary metabolism > terpenoids > carotenoid biosynthesis > xanthophylls > neoxanthin biosynthesis cofactor (NXD1) (1)
